A KEGG organism pathway
Organism: Cellvibrio sp. PSBB006 (Prokaryotes > Bacteria > other Gammaproteobacteria > Cellvibrio)
Derived from the reference map by orthology, which does not show that the pathway is active here.

[Reaction sequence 1]
Step 1: Nitrate => Nitrite. Nitrite + Acceptor + H2O <=> Nitrate + Reduced acceptor (R00798, EC 1.7.99.-). Catalysed by nitrate reductase / nitrite oxidoreductase, alpha subunit: CBR65_00955; nitrate reductase / nitrite oxidoreductase, beta subunit: CBR65_00960; nitrate reductase gamma subunit: CBR65_00970. Alternatively: Nitrate + Hydroquinone <=> Nitrite + Quinone + H2O (R09497, EC 1.7.5.1). Catalysed by nitrate reductase / nitrite oxidoreductase, alpha subunit: CBR65_00955; nitrate reductase / nitrite oxidoreductase, beta subunit: CBR65_00960; nitrate reductase gamma subunit: CBR65_00970.
Step 2: Nitrite => Ammonia. Ammonia + 3 NAD+ + 2 H2O <=> Nitrite + 3 NADH + 3 H+ (R00787, EC 1.7.1.15). Catalysed by nitrite reductase (NADH) large subunit: CBR65_10975; nitrite reductase (NADH) small subunit: CBR65_10980.

[Reaction sequence 2 (genes listed for only part of it)]
Step 1: Nitrate <=> Nitrite. Reaction R00798 (CBR65_00955, CBR65_00960, CBR65_00970), as in step 1 of reaction sequence 1.
Step 2: Nitrite => Nitric oxide. Nitric oxide + H2O + Ferricytochrome c <=> Nitrite + Ferrocytochrome c + H+ (R00783, EC 1.7.2.1). Catalysed by nitrite reductase (NO-forming): CBR65_01095. Alternatively: Nitric oxide + H2O + Oxidized azurin <=> Nitrite + Reduced azurin + H+ (R00785, EC 1.7.2.1). Catalysed by nitrite reductase (NO-forming): CBR65_01095.
Step 3: Nitric oxide => Nitrous oxide. 2 Nitric oxide + 2 Ferrocytochrome c + 2 H+ <=> Nitrous oxide + 2 Ferricytochrome c + H2O (R00294, EC 1.7.2.5). Catalysed by nitric oxide reductase subunit C: CBR65_01050; nitric oxide reductase subunit B: CBR65_01045, CBR65_01075.
Step 4: Nitrous oxide => Nitrogen. Reaction R02804. No gene is listed for this step.

[Further reactions]
  Ammonia => L-Glutamine. ATP + L-Glutamate + Ammonia <=> ADP + Orthophosphate + L-Glutamine (R00253, EC 6.3.1.2). Catalysed by glutamine synthetase: CBR65_11385.
  L-Glutamate <=> Ammonia. L-Glutamate + NAD+ + H2O <=> 2-Oxoglutarate + Ammonia + NADH + H+ (R00243, EC 1.4.1.2). Catalysed by glutamate dehydrogenase: CBR65_01775.
  L-Glutamate <=> Ammonia. L-Glutamate + NADP+ + H2O <=> 2-Oxoglutarate + Ammonia + NADPH + H+ (R00248, EC 1.4.1.13, 1.4.1.4). Catalysed by glutamate dehydrogenase (NADP+): CBR65_01085, CBR65_19615; glutamate synthase (NADPH) large chain: CBR65_16330; glutamate synthase (NADPH) small chain: CBR65_16335.
  L-Glutamine => L-Glutamate. 2 L-Glutamate + NADP+ <=> L-Glutamine + 2-Oxoglutarate + NADPH + H+ (R00114, EC 1.4.1.13). Catalysed by glutamate synthase (NADPH) large chain: CBR65_16330; glutamate synthase (NADPH) small chain: CBR65_16335.
  CO2 => HCO3-. HCO3- + H+ <=> CO2 + H2O (R10092, EC 4.2.1.1). Catalysed by carbonic anhydrase: CBR65_08060.
  HCO3- + Cyanate => Carbamate. Cyanate + H+ + HCO3- <=> CO2 + Carbamate (R03546, EC 4.2.1.104). Catalysed by cyanate lyase: CBR65_13800.
  Formamide => Ammonia + Formate. Formamide + H2O <=> Formate + Ammonia (R00524, EC 3.5.1.49). Catalysed by formamidase: CBR65_20130.

[Other genes on the map]
  CBR65_00940: hypothetical protein [K02575]
  CBR65_00945: MFS transporter [K02575]
  CBR65_15335: MFS transporter [K02575]
  CBR65_10085: bicarbonate-binding protein [K15576]
  CBR65_13815: nitrate ABC transporter substrate-binding protein [K15576]
  CBR65_17655: nitrate ABC transporter substrate-binding protein [K15576]
  CBR65_10080: nitrate ABC transporter, permease protein [K15577]
  CBR65_13810: nitrate ABC transporter, permease protein [K15577]
  CBR65_17650: nitrate ABC transporter permease [K15577]
  CBR65_10075: nitrate ABC transporter ATP-binding protein [K15578; EC 7.3.2.4]
  CBR65_13805: nitrate/sulfonate/bicarbonate ABC transporter ATP-binding protein [K15578; EC 7.3.2.4]
  CBR65_17645: bacitracin ABC transporter ATP-binding protein [K15578; EC 7.3.2.4]

The pathway described above: Nitrogen metabolism - Cellvibrio sp. PSBB006
KEGG pathway cell00910
Class: Metabolism > Energy metabolism

[Modules complete in this genome]
  Dissimilatory nitrate reduction, nitrate => ammonia (M00530)
